Organism: Rattus norvegicus (translated from human by orthology)

Regulation collected from pathway and interaction resources:
1. Phosphorylation at Ser196 by Mapkapk2 [HPRD, KEA, PhosphoSite, SIGNOR, phosphoELM; PMID 8995217]
2. Phosphorylation at Ser244 by Mapkapk2 [HPRD, KEA, PhosphoSite, SIGNOR, dbPTM, phosphoELM; PMID 19413330, 20058876, 20166139, 8995217, 17481585, 19367720]

Target: Lsp1
Identifier: Q4QQV6